# Juvenile Pauciarticular Chronic Arthritis

Organism: Mus musculus
Source: Rat Genome Database disease ontology annotations
Evidence codes: ISO sequence orthology

Genes annotated directly (1):
- H2-Eb1 (histocompatibility 2, class II antigen E beta): susceptibility, ISO PMID:7955632

Identifier: DOID:9008276
Synonyms: oligoarticular juvenile idiopathic arthritis; pauciarticular chronic arthritis; pauciarticular juvenile rheumatoid arthritis
Parent terms: is a systemic juvenile rheumatoid arthritis
